Selenocompound metabolism - Sphingobacterium bambusae
KEGG pathway sbam00450
Organism: Sphingobacterium bambusae (Prokaryotes > Bacteria > Bacteroidota > Sphingobacterium)
Projected from a reference pathway through KEGG orthologs, so not all of it need apply to this organism.
Only part of this genome's gene assignments is listed here.
Class: Metabolism > Metabolism of other amino acids

## Reactions
- Selenate => Adenylyl selenate. ATP + Selenate <=> Diphosphate + Adenylyl selenate (R04929, EC 2.7.7.4). Catalysed by sulfate adenylyltransferase subunit 2: cysD (SCB77_22610).
- L-Selenomethionine => Selenomethionyl-tRNA(Met). ATP + L-Selenomethionine + tRNA(Met) <=> AMP + Diphosphate + Selenomethionyl-tRNA(Met) (R04773, EC 6.1.1.10). Catalysed by methionyl-tRNA synthetase: metG (SCB77_08130).
